# Base excision repair - Chryseobacterium taklimakanense
KEGG pathway ctak03410
Organism: Chryseobacterium taklimakanense (Prokaryotes > Bacteria > Bacteroidota > Chryseobacterium)
Derived from the reference map by orthology, which does not show that the pathway is active here.
Class: Genetic Information Processing > Replication and repair

Base excision repair (BER) is the predominant DNA damage repair pathway for the processing of small base lesions, derived from oxidation and alkylation damages. BER is normally defined as DNA repair initiated by lesion-specific DNA glycosylases and completed by either of the two sub-pathways: short-patch BER where only one nucleotide is replaced and long-patch BER where 2-13 nucleotides are replaced. Each sub-pathway of BER relies on the formation of protein complexes that assemble at the site of the DNA lesion and facilitate repair in a coordinated fashion. This process of complex formation appears to provide an increase in specificity and efficiency to the BER pathway, thereby facilitating the maintenance of genome integrity by preventing the accumulation of highly toxic repair intermediates.

Genes
  nth (4412677_01568): Endonuclease III [K10773; EC 3.2.2.-, 4.2.99.18]
  ung (4412677_00874): Uracil-DNA glycosylase [K03648; EC 3.2.2.27]
  mutY (4412677_02468): A/G-specific adenine glycosylase [K03575; EC 3.2.2.31]
  mutM (4412677_00749): Formamidopyrimidine-DNA glycosylase [K05522; EC 3.2.2.-, 4.2.99.18]
  tag (4412677_00285): DNA-3-methyladenine glycosylase 1 [K01246; EC 3.2.2.20]
  xthA (4412677_00561): Exodeoxyribonuclease III [K01142; EC 3.1.11.2]
  exoA (4412677_01065): Exodeoxyribonuclease [K01142; EC 3.1.11.2]
  polA (4412677_02453): DNA polymerase I [K02335; EC 2.7.7.7]
  recJ (4412677_01946): Single-stranded-DNA-specific exonuclease recJ [K07462; EC 3.1.-.-]
  ligA (4412677_00830): DNA ligase [K01972; EC 6.5.1.2]
